Glycolysis / Gluconeogenesis in Devosia chinhatensis IPL18
Subsystem of EMBL GEMs Devosia chinhatensis IPL18, a genome-scale metabolic model of Devosia chinhatensis IPL18. It holds 17 reactions and 22 genes.
The model file names no subsystems; reactions are grouped by the subsystem or pathway that their identifiers have in BiGG, VMH, KEGG or MetaCyc, so a group may be only a fragment of its pathway.

- D-Glycerate 2-phosphate <-> H2O + Phosphoenolpyruvate in the cytosol. Enolase (EC 4.2.1.11), encoded by WP_046104305.1.
- ADP + H+ + Phosphoenolpyruvate -> ATP + Pyruvate in the cytosol. Pyruvate kinase (EC 2.7.1.40), encoded by WP_046104994.1 or WP_046105530.1.
- D-Fructose 1,6-bisphosphate + H2O -> D-Fructose 6-phosphate + Phosphate in the cytosol. Fructose-bisphosphatase (EC 3.1.3.11), encoded by WP_046103781.1 or WP_046104026.1 or WP_046104554.1.
- D-Fructose 6-phosphate <-> Dihydroxyacetone + Glyceraldehyde 3-phosphate in the cytosol. Fructose 6-phosphate aldolase (EC 4.1.2), no gene assigned.
- Glyceraldehyde 3-phosphate + NAD+ + Phosphate <-> 3-Phospho-D-glyceroyl phosphate + H+ + NADH in the cytosol. Glyceraldehyde-3-phosphate dehydrogenase (EC 1.2.1.59), encoded by WP_046105432.1.
- 3-Phospho-D-glycerate + ATP <-> 3-Phospho-D-glyceroyl phosphate + ADP in the cytosol. Phosphoglycerate kinase (EC 2.7.2.3), encoded by WP_046105435.1.
- Dihydroxyacetone phosphate <-> Glyceraldehyde 3-phosphate in the cytosol. Triose-phosphate isomerase (EC 5.3.1.1), encoded by WP_046105435.1 or WP_084620055.1.
- D-Glucose 6-phosphate <-> D-Fructose 6-phosphate in the cytosol. Glucose-6-phosphate isomerase (EC 5.3.1.9), encoded by WP_046104394.1.
- ATP + D-Glucose -> ADP + D-Glucose 6-phosphate + H+ in the cytosol. Hexokinase (D-glucose:ATP) (EC 2.7.1.2), encoded by WP_046103794.1 or WP_046103952.1.
- GTP + Oxaloacetate -> CO2 + GDP + Phosphoenolpyruvate in the cytosol. PEPCK re (EC 4.1.1.32), encoded by WP_046106463.1.
- D-Glycerate 2-phosphate <-> 3-Phospho-D-glycerate in the cytosol. Phosphoglycerate mutase (EC 5.4.2.12), encoded by WP_046106393.1 or WP_052715587.1 or WP_052715606.1.
- Glycogen -> Branching glycogen in the cytosol. 1,4-alpha-glucan branching enzyme (glycogen -> bglycogen) (EC 2.4.1.18), encoded by WP_046104746.1.
- Branching glycogen + Phosphate -> D-Glucose 1-phosphate in the cytosol. Glycogen phosphorylase (EC 2.4.1.1), encoded by WP_046104747.1.
- ATP + D-Glucose 1-phosphate + H+ -> ADPglucose + Diphosphate in the cytosol. Glucose-1-phosphate adenylyltransferase (EC 2.7.7.27), encoded by WP_046103944.1 or WP_046104745.1.
- ADPglucose -> ADP + Glycogen + H+ in the cytosol. Glycogen synthase (ADPGlc) (EC 2.4.1.21), encoded by WP_046105223.1.
- Glycogen + Phosphate -> D-Glucose 1-phosphate in the cytosol. Glycogen phosphorylase, encoded by WP_046104746.1 or WP_046104747.1.
- Branching glycogen -> Glycogen in the cytosol. Glycogen debranching enzyme (bglycogen -> glycogen) (EC 2.4.1.18), encoded by WP_046104743.1.

Genes: WP_046104305.1, WP_046103781.1, WP_046104026.1, WP_046104554.1, WP_046105432.1, WP_046104746.1, WP_046104747.1, WP_046105223.1, WP_046104743.1, WP_046103944.1, WP_046104745.1, WP_046103794.1, WP_046103952.1, WP_046106463.1, WP_046104394.1, WP_046105435.1, WP_046106393.1, WP_052715587.1, WP_052715606.1, WP_046104994.1, WP_046105530.1, WP_084620055.1